L-cysteine biosynthesis in Micromonospora robiginosa

Class: Amino-acid biosynthesis. Proteins placed by automatic annotation (unreviewed entries).

Sub-pathway: L-cysteine from L-homocysteine and L-serine
Step 1 of 2: cystathionine beta-synthase (EC 4.2.1.22). Genes: H1D33_11190 (A0A7L6BBI2)
  L-homocysteine + L-serine = L,L-cystathionine + H2O [RHEA:10112]
